# Histidine metabolism - Corynebacterium geronticis
KEGG pathway cgk00340
Organism: Corynebacterium geronticis (Prokaryotes > Bacteria > Actinomycetota > Corynebacterium)
Genes are placed on KEGG's reference pathway by orthology. The organism may not use every step.
Class: Metabolism > Amino acid metabolism

Histidine biosynthesis, PRPP => histidine (module M00026, complete in this genome):
1) 5-Phospho-alpha-D-ribose 1-diphosphate <=> 1-(5-Phospho-D-ribosyl)-ATP. 1-(5-Phospho-D-ribosyl)-ATP + Diphosphate <=> ATP + 5-Phospho-alpha-D-ribose 1-diphosphate (R01071, EC 2.4.2.17). Catalysed by ATP phosphoribosyltransferase: hisG (CGERO_05600).
2) 1-(5-Phospho-D-ribosyl)-ATP => Phosphoribosyl-AMP. 1-(5-Phospho-D-ribosyl)-ATP + H2O <=> Phosphoribosyl-AMP + Diphosphate (R04035, EC 3.6.1.31). Catalysed by phosphoribosyl-ATP pyrophosphohydrolase: hisE (CGERO_05605).
3) Phosphoribosyl-AMP => 5-(5-Phospho-D-ribosylaminoformimino)-1-(5-phosphoribosyl)-imidazole-4-carboxamide. Phosphoribosyl-AMP + H2O <=> 5-(5-Phospho-D-ribosylaminoformimino)-1-(5-phosphoribosyl)-imidazole-4-carboxamide (R04037, EC 3.5.4.19). Catalysed by phosphoribosyl-AMP cyclohydrolase: CGERO_07125.
4) 5-(5-Phospho-D-ribosylaminoformimino)-1-(5-phosphoribosyl)-imidazole-4-carboxamide <=> N-(5'-Phospho-D-1'-ribulosylformimino)-5-amino-1-(5''-phospho-D-ribosyl)-4-imidazolecarboxamide (R04640, EC 5.3.1.16). Catalysed by phosphoribosyl isomerase A: hisA (CGERO_07140).
5) N-(5'-Phospho-D-1'-ribulosylformimino)-5-amino-1-(5''-phospho-D-ribosyl)-4-imidazolecarboxamide => D-erythro-1-(Imidazol-4-yl)glycerol 3-phosphate. N-(5'-Phospho-D-1'-ribulosylformimino)-5-amino-1-(5''-phospho-D-ribosyl)-4-imidazolecarboxamide + L-Glutamine <=> D-erythro-1-(Imidazol-4-yl)glycerol 3-phosphate + 1-(5'-Phosphoribosyl)-5-amino-4-imidazolecarboxamide + L-Glutamate (R04558, EC 4.3.2.10). Catalysed by imidazole glycerol-phosphate synthase subunit HisF: hisF (CGERO_07130); imidazole glycerol-phosphate synthase subunit HisH: hisH (CGERO_07145).
6) D-erythro-1-(Imidazol-4-yl)glycerol 3-phosphate => 3-(Imidazol-4-yl)-2-oxopropyl phosphate. D-erythro-1-(Imidazol-4-yl)glycerol 3-phosphate <=> 3-(Imidazol-4-yl)-2-oxopropyl phosphate + H2O (R03457, EC 4.2.1.19). Catalysed by imidazoleglycerol-phosphate dehydratase: hisB (CGERO_07160).
7) 3-(Imidazol-4-yl)-2-oxopropyl phosphate <=> L-Histidinol phosphate. L-Histidinol phosphate + 2-Oxoglutarate <=> 3-(Imidazol-4-yl)-2-oxopropyl phosphate + L-Glutamate (R03243, EC 2.6.1.9). Catalysed by histidinol-phosphate aminotransferase: hisC (CGERO_07165), cobD (CGERO_07730), pat (CGERO_10405).
8) L-Histidinol phosphate => L-Histidinol. L-Histidinol phosphate + H2O <=> L-Histidinol + Orthophosphate (R03013, EC 3.1.3.15). Catalysed by histidinol-phosphatase: hisN (CGERO_02970).
9) L-Histidinol => L-Histidinal. L-Histidinol + NAD+ <=> L-Histidinal + NADH + H+ (R03012, EC 1.1.1.23). Catalysed by histidinol dehydrogenase: hisD (CGERO_07170).
10) L-Histidinal => L-Histidine. L-Histidinal + H2O + NAD+ <=> L-Histidine + NADH + H+ (R01163, EC 1.1.1.23). Catalysed by histidinol dehydrogenase: hisD.

Modules complete in this genome:
- Histidine biosynthesis, PRPP => histidine (M00026)
